flavonoid biosynthesis

Organism: Trifolium pratense
Source: RedcloverCyc enzyme list, placed on PMN pathways by enzyme name (computationally predicted pathway/genome database)

Reaction steps:
1. 4-coumarate + coenzyme A + ATP => (E)-4-coumaroyl-CoA + AMP + diphosphate (EC 6.2.1.12; 4-COUMARATE--COA-LIGASE-RXN)
   enzyme: 4-coumarate--CoA ligase, encoded by TP57577_TGAC_V2_GENE11268, TP57577_TGAC_V2_GENE40758, TP57577_TGAC_V2_GENE37933, TP57577_TGAC_V2_GENE21488, TP57577_TGAC_V2_GENE37965, TP57577_TGAC_V2_GENE5424, TP57577_TGAC_V2_GENE37908, TP57577_TGAC_V2_GENE38784, TP57577_TGAC_V2_GENE29428, TP57577_TGAC_V2_GENE7687
2. 3 H+ + (E)-4-coumaroyl-CoA + 3 malonyl-CoA => naringenin chalcone + 3 CO2 + 4 coenzyme A (EC 2.3.1.74; NARINGENIN-CHALCONE-SYNTHASE-RXN)
   enzyme: naringenin-chalcone synthase, encoded by TP57577_TGAC_V2_GENE19865, TP57577_TGAC_V2_GENE30020, TP57577_TGAC_V2_GENE37898, TP57577_TGAC_V2_GENE38014, TP57577_TGAC_V2_GENE40675, TP57577_TGAC_V2_GENE37920, TP57577_TGAC_V2_GENE8180, TP57577_TGAC_V2_GENE37937, TP57577_TGAC_V2_GENE17111, TP57577_TGAC_V2_GENE37985, TP57577_TGAC_V2_GENE6363, TP57577_TGAC_V2_GENE24190, TP57577_TGAC_V2_GENE6311, TP57577_TGAC_V2_GENE22523, TP57577_TGAC_V2_GENE27865, TP57577_TGAC_V2_GENE19954, TP57577_TGAC_V2_GENE14705, TP57577_TGAC_V2_GENE14708, TP57577_TGAC_V2_GENE14710, TP57577_TGAC_V2_GENE39599, TP57577_TGAC_V2_GENE15048
3. naringenin chalcone => (2S)-naringenin (EC 5.5.1.6; APIGNAR-RXN)
   enzyme: Chalcone isomerase, encoded by TP57577_TGAC_V2_GENE6902, TP57577_TGAC_V2_GENE30359, TP57577_TGAC_V2_GENE30361, TP57577_TGAC_V2_GENE9913, TP57577_TGAC_V2_GENE16134, TP57577_TGAC_V2_GENE10384, TP57577_TGAC_V2_GENE10424, TP57577_TGAC_V2_GENE13059
4. (2S)-naringenin + 2-oxoglutarate + dioxygen => (+)-dihydrokaempferol + succinate + CO2 (EC 1.14.11.9; NARINGENIN-3-DIOXYGENASE-RXN)
   no enzyme is linked to this step in the database
5. 4 H+ + (E)-4-coumaroyl-CoA + 3 malonyl-CoA + NADPH => isoliquiritigenin + 4 coenzyme A + 3 CO2 + NADP+ + H2O (EC 2.3.1.170; RXN-3142)
   enzyme: chalcone reductase, encoded by TP57577_TGAC_V2_GENE15064, TP57577_TGAC_V2_GENE15073, TP57577_TGAC_V2_GENE9543, TP57577_TGAC_V2_GENE10925, TP57577_TGAC_V2_GENE21402, TP57577_TGAC_V2_GENE24406
   follows step 1

Genes (45): TP57577_TGAC_V2_GENE11268, TP57577_TGAC_V2_GENE40758, TP57577_TGAC_V2_GENE37933, TP57577_TGAC_V2_GENE21488, TP57577_TGAC_V2_GENE37965, TP57577_TGAC_V2_GENE5424, TP57577_TGAC_V2_GENE37908, TP57577_TGAC_V2_GENE38784, TP57577_TGAC_V2_GENE29428, TP57577_TGAC_V2_GENE7687, TP57577_TGAC_V2_GENE19865, TP57577_TGAC_V2_GENE30020, TP57577_TGAC_V2_GENE37898, TP57577_TGAC_V2_GENE38014, TP57577_TGAC_V2_GENE40675, TP57577_TGAC_V2_GENE37920, TP57577_TGAC_V2_GENE8180, TP57577_TGAC_V2_GENE37937, TP57577_TGAC_V2_GENE17111, TP57577_TGAC_V2_GENE37985, TP57577_TGAC_V2_GENE6363, TP57577_TGAC_V2_GENE24190, TP57577_TGAC_V2_GENE6311, TP57577_TGAC_V2_GENE22523, TP57577_TGAC_V2_GENE27865, TP57577_TGAC_V2_GENE19954, TP57577_TGAC_V2_GENE14705, TP57577_TGAC_V2_GENE14708, TP57577_TGAC_V2_GENE14710, TP57577_TGAC_V2_GENE39599, TP57577_TGAC_V2_GENE15048, TP57577_TGAC_V2_GENE6902, TP57577_TGAC_V2_GENE30359, TP57577_TGAC_V2_GENE30361, TP57577_TGAC_V2_GENE9913, TP57577_TGAC_V2_GENE16134, TP57577_TGAC_V2_GENE10384, TP57577_TGAC_V2_GENE10424, TP57577_TGAC_V2_GENE13059, TP57577_TGAC_V2_GENE15064, TP57577_TGAC_V2_GENE15073, TP57577_TGAC_V2_GENE9543, TP57577_TGAC_V2_GENE10925, TP57577_TGAC_V2_GENE21402, TP57577_TGAC_V2_GENE24406

Identifier: PWY1F-FLAVSYN
Synonyms: flavonoid biosynthesis
Pathway class: Flavonoid Biosynthesis
Linked pathways: 4-coumarate -> phenylpropanoid biosynthesis, initial reactions; (+)-dihydrokaempferol -> flavonol biosynthesis -> leucopelargonidin and leucocyanidin biosynthesis
Evidence in the reference record: experimental
References: PMID 10536025

Summary (from the reference record of this pathway):
Flavonoids are secondary metabolites formed from phenylpropanoid and fatty acid derivatives and have important functions, acting as UV-B protectors [PMID 11724379], attractors of pollinators and seed dispersers, insect feeding attractors, anti-feedants, signal molecules in legume-rhizobium bacteria interactions [PMID 3738520], and fungicides. Flavonoids have also received a lot of attention due to their effect of human health. In some plant species, flavonoids are required for fertility, but this is not the case in Arabidopsis [PMID 8672888]. Biosynthesis is thought to occur in the cytoplasm through enzymes that are associated with the endoplasmatic reticulum membranes [PMID 3321063] where the enzymes form a large, macromolecular complex [PMID 10536025]. The structure of the major flavonoids in Arabidopsis have recently been described [PMID 10514319]. Under greenhouse conditions, only kaempferol glycosides accumulate in Arabidopsis. With higher UV exposure, quercetin metabolites can be detected as well [PMID 10514319]. Most flavonoids accumulate in the vacuole, the cuticular wax and in the cell wall [PMID 10975502]. Flavonoids constitute a relatively diverse family of aromatic molecules that are derived from Phenylalanine and malonyl-coenzyme A (CoA; via the fatty acidic pathway). [PMID 11402179] There are six major subgroups found in most higher plants: the chalcones, flavones, flavonols, flavandiols, anthocyanins, and condensed tannins (proanthocyanidins); a seventh group, the aurones, are not ubiquitos. Isoflavonoids are found mostly in legumes but also in a small number of non-legume plants and another specialized form of flavonoids, the phlobaphenes (monomers: 3-deoxyanthocyanins), have been detected in only a few species so far. Stilbenes, closely related to flavonoids, are synthesized by yet another group of unrelated species.
